# Pinene, camphor and geraniol degradation - Rhodobiaceae bacterium SMS8
KEGG pathway rbs00907
Organism: Rhodobiaceae bacterium SMS8 (Prokaryotes > Bacteria > Alphaproteobacteria > unclassified Rhodobiaceae)
Projected from a reference pathway through KEGG orthologs, so not all of it need apply to this organism.
Only part of this genome's gene assignments is listed here.
Class: Metabolism > Metabolism of terpenoids and polyketides

Reactions
(2E)-5-Methylhexa-2,4-dienoyl-CoA => 3-Hydroxy-5-methylhex-4-enoyl-CoA. (2E)-5-Methylhexa-2,4-dienoyl-CoA + H2O <=> 3-Hydroxy-5-methylhex-4-enoyl-CoA (R08093, EC 4.2.1.17). Catalysed by enoyl-CoA hydratase: echA8 (RHODOSMS8_03244).
cis-2-Methyl-5-isopropylhexa-2,5-dienoyl-CoA => 3-Hydroxy-2,6-dimethyl-5-methylene-heptanoyl-CoA. cis-2-Methyl-5-isopropylhexa-2,5-dienoyl-CoA + H2O <=> 3-Hydroxy-2,6-dimethyl-5-methylene-heptanoyl-CoA (R06411, EC 4.2.1.17). Catalysed by enoyl-CoA hydratase: echA8.
trans-2-Methyl-5-isopropylhexa-2,5-dienoyl-CoA => 3-Hydroxy-2,6-dimethyl-5-methylene-heptanoyl-CoA. trans-2-Methyl-5-isopropylhexa-2,5-dienoyl-CoA + H2O <=> 3-Hydroxy-2,6-dimethyl-5-methylene-heptanoyl-CoA (R06412, EC 4.2.1.17). Catalysed by enoyl-CoA hydratase: echA8.
